MapMan bin: Photosynthesis > photophosphorylation > cytochrome b6/f complex > assembly > assembly factor (HCF164)
Species: Zea mays
Database: MapMan bin assignment (PLAZA 5.0)
Identifier: 1.1.2.9.5
Parent bin: Photosynthesis > photophosphorylation > cytochrome b6/f complex > assembly

Genes assigned to this bin (1):
- LOC100285864 (thiol disulfide interchange protein txlA)
